# Glycerolipid metabolism - Gracilibacillus caseinilyticus
KEGG pathway gcs00561
Organism: Gracilibacillus caseinilyticus (Prokaryotes > Bacteria > Bacilli > Gracilibacillus)
Projected from a reference pathway through KEGG orthologs, so not all of it need apply to this organism.
Class: Metabolism > Lipid metabolism

Reactions
* 1-Acyl-sn-glycerol 3-phosphate => Phosphatidate. Phosphatidate + CoA <=> 1-Acyl-sn-glycerol 3-phosphate + Acyl-CoA (R02241, EC 2.3.1.51). Catalysed by 1-acyl-sn-glycerol-3-phosphate acyltransferase: MUN88_16080.
* UDP-glucose => UDP-6-sulfoquinovose. UDP-glucose + Sulfite <=> UDP-6-sulfoquinovose + H2O (R05775, EC 3.13.1.1). Catalysed by UDP-sulfoquinovose synthase: MUN88_01630.
* Glycerol => sn-Glycerol 3-phosphate. ATP + Glycerol <=> ADP + sn-Glycerol 3-phosphate (R00847, EC 2.7.1.30). Catalysed by glycerol kinase: glpK (MUN88_20655).
* Acyl phosphate + sn-Glycerol 3-phosphate => 1-Acyl-sn-glycerol 3-phosphate. Acyl phosphate + sn-Glycerol 3-phosphate <=> 1-Acyl-sn-glycerol 3-phosphate + Orthophosphate (R12241, EC 2.3.1.275). Catalysed by acyl phosphate:glycerol-3-phosphate acyltransferase: plsY (MUN88_16935).
* 1,2-Diacyl-sn-glycerol => Phosphatidate. ATP + 1,2-Diacyl-sn-glycerol <=> ADP + Phosphatidate (R02240, EC 2.7.1.107). Catalysed by diacylglycerol kinase (ATP): MUN88_02145.
* Diglucosyldiacylglycerol => Glycerophosphoglycoglycerolipid. Phosphatidylglycerol + Diglucosyldiacylglycerol <=> 1,2-Diacyl-sn-glycerol + Glycerophosphoglycoglycerolipid (R05081, EC 2.7.8.20). Catalysed by lipoteichoic acid synthase: MUN88_15480.
* Digalactosyl-diacylglycerol => 1,2-Diacyl-3-beta-D-galactosyl-sn-glycerol. Digalactosyl-diacylglycerol + H2O <=> 1,2-Diacyl-3-beta-D-galactosyl-sn-glycerol + D-Galactose (R04470, EC 3.2.1.22). Catalysed by alpha-galactosidase: MUN88_08805; alpha-galactosidase: MUN88_08810, MUN88_20910.
* alpha-Kojibiosyldiacylglycerol => Glycerophosphoglycoglycerolipid. Phosphatidylglycerol + alpha-Kojibiosyldiacylglycerol <=> 1,2-Diacyl-sn-glycerol + Glycerophosphoglycoglycerolipid (R10849, EC 2.7.8.20). Catalysed by lipoteichoic acid synthase: MUN88_15480.
* Glycerone => Glycerone phosphate. Phosphoenolpyruvate + Glycerone <=> Pyruvate + Glycerone phosphate (R01012, EC 2.7.1.121). Catalysed by phosphoenolpyruvate---glycerone phosphotransferase subunit DhaK: dhaK (MUN88_20645); phosphoenolpyruvate---glycerone phosphotransferase subunit DhaL: dhaL (MUN88_20640); phosphoenolpyruvate---glycerone phosphotransferase subunit DhaM: MUN88_20635.
* D-Glyceraldehyde <=> D-Glycerate. D-Glyceraldehyde + NAD+ + H2O <=> D-Glycerate + NADH + H+ (R01752, EC 1.2.1.3). Catalysed by aldehyde dehydrogenase (NAD+): MUN88_10580, MUN88_18845.
* D-Glycerate => 2-Phospho-D-glycerate. D-Glycerate + ATP <=> 2-Phospho-D-glycerate + ADP (R08572, EC 2.7.1.165). Catalysed by glycerate 2-kinase: MUN88_20680.
* Glycerol <=> D-Glyceraldehyde. Glycerol + NADP+ <=> D-Glyceraldehyde + NADPH + H+ (R01041, EC 1.1.1.2). Catalysed by alcohol dehydrogenase (NADP+): MUN88_00900.
* Acyl-[acyl-carrier protein] => Acyl phosphate. Acyl-[acyl-carrier protein] + Orthophosphate <=> Acyl phosphate + Acyl-carrier protein (R12240, EC 2.3.1.274). Catalysed by phosphate acyltransferase: plsX (MUN88_17925).
